Organism: Avicennia marina
Source: MapMan bin assignment (PLAZA 5.0)

Route (2):
MSTRG.17581, MSTRG.21396

Membrane juxtaposition-dependent route (3):
MSTRG.23325, MSTRG.2547, MSTRG.12421

Decarboxylase (1):
MSTRG.25517

MapMan bin: Lipid metabolism > glycerolipid biosynthesis > phosphatidylethanolamine > mitochondrial phosphatidylserine decarboxylation pathway
Identifier: 5.2.4.3
Parent bin: Lipid metabolism > glycerolipid biosynthesis > phosphatidylethanolamine
Child terms with annotated genes: Lipid metabolism > glycerolipid biosynthesis > phosphatidylethanolamine > mitochondrial phosphatidylserine decarboxylation pathway > phosphatidylserine-transfer-dependent route (2); Lipid metabolism > glycerolipid biosynthesis > phosphatidylethanolamine > mitochondrial phosphatidylserine decarboxylation pathway > membrane juxtaposition-dependent route (3); Lipid metabolism > glycerolipid biosynthesis > phosphatidylethanolamine > mitochondrial phosphatidylserine decarboxylation pathway > phosphatidylserine decarboxylase (1)
